One subsystem of EMBL GEMs Serinicoccus chungangensis CD08 5, a genome-scale metabolic model of Serinicoccus chungangensis CD08 5: 3 reactions and 3 genes.
The model file names no subsystems; reactions are grouped by the subsystem or pathway that their identifiers have in BiGG, VMH, KEGG or MetaCyc, so a group may be only a fragment of its pathway.

1. Murein polymerizing transglycosylase
   2 Undecaprenyl-diphospho-N-acetylmuramoyl-(N-acetylglucosamine)-L-ala-D-glu-meso-2,6-diaminopimeloyl-D-ala-D-ala [cytosol] → 2 H+ [cytosol] + 2 Undecaprenyl diphosphate [cytosol] + Two linked disacharide pentapeptide murein units (uncrosslinked, middle of chain) [periplasm]
   Genes: WP_058891982.1 or WP_083518935.1

2. Murein crosslinking transpeptidase 1B:(A2pm->A2pm) (periplasm)
   Two linked disacharide pentapeptide murein units (uncrosslinked, middle of chain) → D-Alanyl-D-alanine + Two disacharide linked murein units, pentapeptide corsslinked tripeptide (A2pm->A2pm) (middle of chain)  (periplasm)
   Genes: WP_058891835.1 or WP_083518935.1

3. Murein L,D-carboxypeptidase (murein5px3p) (periplasm), EC 3.4.17.13
   H2O + Two disacharide linked murein units, pentapeptide corsslinked tripeptide (A2pm->A2pm) (middle of chain) → D-Alanyl-D-alanine + Two disacharide linked murein units, tripeptide crosslinked tripeptide (A2pm->A2pm) (middle of chain)  (periplasm)

Genes: WP_058891835.1, WP_083518935.1, WP_058891982.1

Subsystem: Murein Biosynthesis